Phospholipid metabolism in Brochothrix campestris FSL F6-1037

Class: Lipid metabolism. Proteins placed by automatic annotation (unreviewed entries).

Member: acyl phosphate:glycerol-3-phosphate acyltransferase (EC 2.3.1.275). Genes: plsY (BCAMP_00285, W7CZJ3)
  an acyl phosphate + sn-glycerol 3-phosphate = a 1-acyl-sn-glycero-3-phosphate + phosphate [RHEA:34075]
Member: phosphate acyltransferase (EC 2.3.1.274). Genes: plsX (BCAMP_02045, W7CY40)
  a fatty acyl-[ACP] + phosphate = an acyl phosphate + holo-[ACP] [RHEA:42292]
